Organism: Chenopodium quinoa
Source: MapMan bin assignment (MapMan store resource 546)

Genes assigned to this bin (2):
- aur62015294-ra
- aur62032743-ra

MapMan bin: Lipid metabolism > sphingolipid metabolism > sphingolipid phosphorylation > long-chain base phosphate metabolism > sphingoid long-chain base phosphate phosphatase (SPP1)
Identifier: 5.4.5.3.3
Parent bin: Lipid metabolism > sphingolipid metabolism > sphingolipid phosphorylation > long-chain base phosphate metabolism
